Organism: Zea mays
Source: MapMan bin assignment (PLAZA 5.0)

Genes assigned to this bin (2):
- LOC100279775 (uncharacterized LOC100279775)
- MED6

MapMan bin: RNA biosynthesis > RNA polymerase II-dependent transcription > transcription co-activation > MEDIATOR complex > head module > component MED6
Identifier: 15.3.4.4.1.1
Parent bin: RNA biosynthesis > RNA polymerase II-dependent transcription > transcription co-activation > MEDIATOR complex > head module
